Epithelial cell signaling in Helicobacter pylori infection - Cebus imitator (Panamanian white-faced capuchin)
KEGG pathway cimi05120
Organism: Cebus imitator (Panamanian white-faced capuchin) (Eukaryotes > Animals > Mammals > Primates)
The steps and any description are KEGG's general ones. This genome's genes are matched to them by orthology.
Class: Human Diseases > Infectious disease: bacterial

Two major virulence factors of H. pylori are the vacuolating cytotoxin (VacA) and the cag type-IV secretion system (T4SS) and its translocated effector protein, cytotoxin-associated antigen A (CagA). VacA binds to lipid rafts and glycosylphosphatidylinositol-anchored proteins (GPI-APs) of the target cell membrane. After insertion into the plasma membrane, VacA channels are endocytosed and eventually reach late endosomal compartments, increasing their permeability to anions with enhancement of the electrogenic vacuolar ATPase (v-ATPase) proton pump. In the presence of weak bases, osmotically active acidotropic ions will accumulate in the endosomes. This leads to water influx and vesicle swelling, an essential step in vacuole formation. In addition, it is reported that the VacA cleavage product binds to the tyrosine phosphatase receptor zeta (Ptprz) on epithelial cells and the induced signaling leads to the phosphorylation of the G protein-coupled receptor kinase-interactor 1 (Git1) and induces ulcerogenesis in mice. The other virulence factor cag T4SS mediates the translocation of the effector protein CagA, which is subsequently phosphorylated by a Src kinase. Phosphorylated CagA interacts with the protein tyrosine phosphatase SHP-2, thus stimulating its phosphatase activity. Activated SHP-2 is able to induce MAPK signalling through Ras/Raf-dependent and -independent mechanisms. Deregulation of this pathway by CagA may lead to abnormal proliferation and movement of gastric epithelial cells.

[Interactions and regulation (reference wiring, genes placed by orthology)]
F11R group (F11R, JAM2, JAM3, IGSF5) binds TJP1.
ADAM17 activates HBEGF.
HBEGF activates EGFR.
CXCL8 activates CXCR1/108309042 [CXCR2].
CXCR1/108309042 [CXCR2] acts indirectly on ADAM10.
ADAM10 activates HBEGF.
CSK inhibits SRC/LYN.
PAK1 activates MAP3K14.
PAK1 acts indirectly on MAP2K4 (phosphorylation).
MAP3K14 activates the complex of CHUK + IKBKG + IKBKB by phosphorylation.
MAP2K4 activates MAPK8/MAPK9/MAPK10 by phosphorylation.
MAPK8/MAPK9/MAPK10 activates JUN.
JUN induces expression of CXCL8 and 108292194 [CXCL1_2_3]/108292198 [CXCL1_2_3].
CHUK phosphorylates NFKBIA.
NFKBIA dissociates from NFKB1/RELA.
NFKB1/RELA induces expression of CCL5, 108292194 [CXCL1_2_3]/108292198 [CXCL1_2_3] and CXCL8.
IKBKB phosphorylates NFKBIA.
MAPK11 group (MAPK11, MAPK12, MAPK13, MAPK14) induces expression of CXCL8 and 108292194 [CXCL1_2_3]/108292198 [CXCL1_2_3].
PTPRZ1 acts indirectly on GIT1 (phosphorylation).
NOD1 acts indirectly on NFKB1/RELA.
ATP6V1H group (ATP6V1H, ATP6V1A, ATP6V0D2, ATP6V0D1, ATP6V1B1, ATP6V1B2, ATP6V1C2, ATP6V1C1, ATP6V1D, ATP6V1E2, ATP6V1E1, ATP6V1F, ATP6V1G3, ATP6V1G2, ATP6V1G1, ATP6V0A4, ATP6V0A1, TCIRG1, ATP6V0A2, ATP6V0C, ATP6V0B, ATP6AP1, 108285879 [ATPeV1B], 108289712 [ATPeV1E], 108288290 [ATPeV0E], 108290299 [ATPeV0E], 108298133 [ATPeV0E]) is linked to H+ (relation type not given).

[Genes]
PLCG1 (108291487): 1-phosphatidylinositol 4,5-bisphosphate phosphodiesterase gamma-1 [K01116; EC 3.1.4.11]
ATP6V1H (108306704): V-type proton ATPase subunit H isoform X1 [K02144]
ATP6V1A (108317406): V-type proton ATPase catalytic subunit A [K02145; EC 7.1.2.2]
ATP6V0D2 (108299485): V-type proton ATPase subunit d 2 [K02146]
ATP6V0D1 (108311748): V-type proton ATPase subunit d 1 [K02146]
108285879: LOW QUALITY PROTEIN: V-type proton ATPase subunit B, brain isoform-like [K02147]
ATP6V1B1 (108299631): V-type proton ATPase subunit B, kidney isoform isoform X2 [K02147]
ATP6V1B2 (108312016): V-type proton ATPase subunit B, brain isoform [K02147]
ATP6V1C2 (108302163): V-type proton ATPase subunit C 2 isoform X1 [K02148]
ATP6V1C1 (108304661): V-type proton ATPase subunit C 1 [K02148]
ATP6V1D (108284134): V-type proton ATPase subunit D [K02149]
108289712: V-type H+-transporting ATPase subunit E [K02150]
ATP6V1E2 (108292087): V-type proton ATPase subunit E 2 [K02150]
ATP6V1E1 (108294865): V-type proton ATPase subunit E 1 [K02150]
ATP6V1F (108318474): V-type proton ATPase subunit F [K02151]
ATP6V1G3 (108287566): V-type proton ATPase subunit G 3 [K02152]
ATP6V1G2 (108299860): V-type proton ATPase subunit G 2 isoform X1 [K02152]
ATP6V1G1 (108305590): V-type proton ATPase subunit G 1 [K02152]
108288290: V-type H+-transporting ATPase subunit e [K02153]
108290299: V-type H+-transporting ATPase subunit e [K02153]
108298133: V-type H+-transporting ATPase subunit e [K02153]
ATP6V0A4 (108286441): V-type proton ATPase 116 kDa subunit a [K02154]
ATP6V0A1 (108289768): V-type proton ATPase 116 kDa subunit a1 [K02154]
TCIRG1 (108310171): V-type proton ATPase 116 kDa subunit a3 isoform X1 [K02154]
ATP6V0A2 (108315197): V-type proton ATPase 116 kDa subunit a2 isoform X1 [K02154]
ATP6V0C (108291022): V-type proton ATPase 16 kDa proteolipid subunit [K02155]
CASP3 (108288114): caspase-3 isoform X2 [K02187; EC 3.4.22.56]
108310786: caspase-3-like [K02187; EC 3.4.22.56]
NFKB1 (108289254): nuclear factor NF-kappa-B p105 subunit isoform X1 [K02580]
ATP6V0B (108312715): V-type proton ATPase 21 kDa proteolipid subunit isoform X1 [K03661]
ATP6AP1 (108298084): V-type proton ATPase subunit S1 [K03662]
CXCR1 (108309044): C-X-C chemokine receptor type 1 [K04175]
EGFR (108294535): epidermal growth factor receptor isoform X1 [K04361; EC 2.7.10.1]
108303482: ras-related C3 botulinum toxin substrate 1-like [K04392]
RAC1 (108307873): ras-related C3 botulinum toxin substrate 1 [K04392]
108296617: cell division control protein 42 homolog [K04393]
108317207: cell division control protein 42 homolog [K04393]
PAK1 (108307420): serine/threonine-protein kinase PAK 1 isoform X1 [K04409; EC 2.7.11.1]
MAP2K4 (108306463): dual specificity mitogen-activated protein kinase kinase 4 isoform X1 [K04430; EC 2.7.12.2]
MAPK8 (108286678): mitogen-activated protein kinase 8 isoform X1 [K04440; EC 2.7.11.24]
MAPK9 (108295228): mitogen-activated protein kinase 9 isoform X2 [K04440; EC 2.7.11.24]
MAPK10 (108315696): mitogen-activated protein kinase 10 isoform X1 [K04440; EC 2.7.11.24]
MAPK11 (108286818): mitogen-activated protein kinase 11 isoform X1 [K04441; EC 2.7.11.24]
MAPK12 (108286819): mitogen-activated protein kinase 12 isoform X1 [K04441; EC 2.7.11.24]
MAPK13 (108300002): mitogen-activated protein kinase 13 [K04441; EC 2.7.11.24]
MAPK14 (108300003): mitogen-activated protein kinase 14 isoform X1 [K04441; EC 2.7.11.24]
JUN (108314896): transcription factor AP-1 [K04448]
MAP3K14 (108318325): mitogen-activated protein kinase kinase kinase 14 [K04466; EC 2.7.11.25]
CHUK (108306378): inhibitor of nuclear factor kappa-B kinase subunit alpha [K04467; EC 2.7.11.10]
NFKBIA (108306065): NF-kappa-B inhibitor alpha [K04734]
RELA (108310400): transcription factor p65 isoform X2 [K04735]
108309042: C-X-C chemokine receptor type 2 [K05050]
MET (108308984): hepatocyte growth factor receptor isoform X1 [K05099; EC 2.7.10.1]
108292194: C-X-C motif chemokine 2 [K05505]
108292198: C-X-C motif chemokine 2-like [K05505]
TJP1 (108296484): tight junction protein ZO-1 isoform X1 [K05701]
SRC (108291826): proto-oncogene tyrosine-protein kinase Src isoform X1 [K05704; EC 2.7.10.2]
CSK (108296965): tyrosine-protein kinase CSK [K05728; EC 2.7.10.4]
GIT1 (108313677): ARF GTPase-activating protein GIT1 isoform X1 [K05737]
LYN (108306729): tyrosine-protein kinase Lyn isoform X1 [K05854; EC 2.7.10.2]
PLCG2 (108313460): 1-phosphatidylinositol 4,5-bisphosphate phosphodiesterase gamma-2 isoform X1 [K05859; EC 3.1.4.11]
ADAM17 (108301849): disintegrin and metalloproteinase domain-containing protein 17 isoform X1 [K06059; EC 3.4.24.86]
F11R (108293585): junctional adhesion molecule A [K06089]
ADAM10 (108306813): disintegrin and metalloproteinase domain-containing protein 10 [K06704; EC 3.4.24.81]
JAM2 (108313499): junctional adhesion molecule B [K06735]
JAM3 (108289545): junctional adhesion molecule C isoform X1 [K06785]
IGSF5 (108302595): junctional adhesion molecule 4 [K06786]
IKBKB (108316185): inhibitor of nuclear factor kappa-B kinase subunit beta isoform X1 [K07209; EC 2.7.11.10]
IKBKG (108298093): NF-kappa-B essential modulator isoform X1 [K07210]
PTPN11 (108314188): tyrosine-protein phosphatase non-receptor type 11 isoform X1 [K07293; EC 3.1.3.48]
PTPRZ1 (108292792): receptor-type tyrosine-protein phosphatase zeta isoform X1 [K08114; EC 3.1.3.48]
HBEGF (108310085): proheparin-binding EGF-like growth factor [K08523]
NOD1 (108303311): nucleotide-binding oligomerization domain-containing protein 1 isoform X1 [K08727]
CXCL8 (108292201): interleukin-8 [K10030]
CCL5 (108308410): C-C motif chemokine 5 [K12499]
